Organism: Petunia axillaris
Source: MapMan bin assignment (PLAZA 5.0)

Genes assigned to this bin (1):
- Peaxi162Scf00983g00019

MapMan bin: Cell cycle organisation > cell cycle control > cyclin-dependent regulation > cyclin-dependent protein kinase complex > scaffolding component CKS
Identifier: 13.1.1.2.8
Parent bin: Cell cycle organisation > cell cycle control > cyclin-dependent regulation > cyclin-dependent protein kinase complex
